MapMan bin: Cellular respiration > oxidative phosphorylation > cytochrome c > CCM cytochrome c maturation system (system I) > heme chaperone (CcmE)
Species: Punica granatum
Database: MapMan bin assignment (PLAZA 5.0)
Identifier: 2.4.4.2.2
Parent bin: Cellular respiration > oxidative phosphorylation > cytochrome c > CCM cytochrome c maturation system (system I)

Genes assigned to this bin (1):
- PGR102G2323
